Protoheme biosynthesis in Lactiplantibacillus fabifermentans DSM 21115

Class: Porphyrin-containing compound metabolism. Proteins placed by automatic annotation (unreviewed entries).

Member: coproporphyrin ferrochelatase (EC 4.99.1.9). Genes: cpfC (DY78_GL001075, A0A0R2NK36), cpfC (DY78_GL002943, A0A0R2NPV5)
  Fe-coproporphyrin III + 2 H(+) = coproporphyrin III + Fe(2+) [RHEA:49572]
